Heme O biosynthesis in Meiothermus granaticius NBRC 107808

Class: Porphyrin-containing compound metabolism. Proteins placed by automatic annotation (unreviewed entries).

Sub-pathway: heme O from protoheme
Step 1 of 1: heme o synthase (EC 2.5.1.141). Genes: ctaB (Mgrana_00644, A0A399FB04)
  heme b + (2E,6E)-farnesyl diphosphate + H2O = Fe(II)-heme o + diphosphate [RHEA:28070]
